1-deoxy-D-xylulose 5-phosphate biosynthesis in Candidatus Venteria ishoeyi

Class: Metabolic intermediate biosynthesis. Proteins placed by automatic annotation (unreviewed entries).

Sub-pathway: 1-deoxy-D-xylulose 5-phosphate from D-glyceraldehyde 3-phosphate and pyruvate
Step 1 of 1: 1-deoxy-D-xylulose-5-phosphate synthase (EC 2.2.1.7). Genes: dxs (MBHS_02078, A0A1H6F9D3)
  D-glyceraldehyde 3-phosphate + pyruvate + H(+) = 1-deoxy-D-xylulose 5-phosphate + CO2 [RHEA:12605]
